Molybdopterin biosynthesis in Syntrophomonas zehnderi OL-4

Class: Cofactor biosynthesis. Proteins placed by automatic annotation (unreviewed entries).

Member: molybdopterin molybdotransferase (EC 2.10.1.1). Genes: 2528 (A0A0E4C9P3), 1517 (A0A0E4GBU0), 1516 (A0A0E4GDT0)
  adenylyl-molybdopterin + molybdate = Mo-molybdopterin + AMP + H(+) [RHEA:35047]
Member: GTP 3',8-cyclase (EC 4.1.99.22). Genes: moaA (2171, A0A0E3W3L2)
  GTP + AH2 + S-adenosyl-L-methionine = (8S)-3',8-cyclo-7,8-dihydroguanosine 5'-triphosphate + 5'-deoxyadenosine + L-methionine + A + H(+) [RHEA:49576]
Member: cyclic pyranopterin monophosphate synthase (EC 4.6.1.17). Genes: moaC (2172, A0A0E4GCU1)
  (8S)-3',8-cyclo-7,8-dihydroguanosine 5'-triphosphate = cyclic pyranopterin phosphate + diphosphate [RHEA:49580]
Other members. Genes: 2529 (A0A0E4GC14)
